7,8-dihydroneopterin triphosphate biosynthesis in Kangsaoukella pontilimi

Class: Cofactor biosynthesis. Proteins placed by automatic annotation (unreviewed entries).

Sub-pathway: 7,8-dihydroneopterin triphosphate from GTP
Step 1 of 1: GTP cyclohydrolase I (EC 3.5.4.16). Genes: folE2 (GQ651_02400, A0A7C9IEK8)
  GTP + H2O = 7,8-dihydroneopterin 3'-triphosphate + formate + H(+) [RHEA:17473]
